Organism: Acidiferrobacter thiooxydans. Proteins placed by automatic annotation (unreviewed entries).

Member: ribonucleoside-diphosphate reductase (EC 1.17.4.1). Genes: C4900_14740 (A0A368HEX6), C4900_14660 (A0A368HHI3), C4900_14665 (A0A368HHI7)
  a 2'-deoxyribonucleoside 5'-diphosphate + [thioredoxin]-disulfide + H2O = a ribonucleoside 5'-diphosphate + [thioredoxin]-dithiol [RHEA:23252]

Pathway: DNA replication (genetic information processing) in Acidiferrobacter thiooxydans.
